Bacterial secretion system - Sediminibacterium planctonicum
KEGG pathway sedt03070
Organism: Sediminibacterium planctonicum (Prokaryotes > Bacteria > Bacteroidota > Sediminibacterium)
Genes are placed on KEGG's reference pathway by orthology. The organism may not use every step.
Class: Environmental Information Processing > Membrane transport

Genes
  TEGAF0_05690: protein translocase subunit SecDF [K12257]
  TEGAF0_10720: hypothetical protein [K03073]
  TEGAF0_03990: hypothetical protein [K03075]
  secY (TEGAF0_01000): protein translocase subunit SecY [K03076]
  secA (TEGAF0_12340): protein translocase subunit SecA [K03070; EC 7.4.2.8]
  ftsY (TEGAF0_03610): signal recognition particle receptor FtsY [K03110]
  ffh (TEGAF0_23780): signal recognition particle protein [K03106; EC 3.6.5.4]
  TEGAF0_23260: hypothetical protein [K03116]
  tatC (TEGAF0_17710): Sec-independent protein translocase protein TatC [K03118]
